Target: MDFIC
Organism: Homo sapiens
Evidence: text mining, prediction, high-throughput screens or automatic expansion of pathway diagrams; not curated as such by hand
Identifier: Q9P1T7
Protein name: MyoD family inhibitor domain-containing protein

Text-mined or predicted regulation:
1. RBPJ (Recombining binding protein suppressor of hairless) induces transcription of MDFIC [ExTRI; PMID 11404076, 15247148]
2. TP53 (Cellular tumor antigen p53) induces transcription of MDFIC [ExTRI; PMID 17186020]
3. Transcription factors without a cited paper, each regulates transcription of MDFIC: BATF, BCL11A, ESR2, FOXO1, MEF2A, RUNX3, SPIB [ReMap, DoRothEA confidence D]; CEBPA, CTCF, E2F4, EGR1, ESR1, FOXA1, GATA2, HNF4A, PRDM14, SPI1, TAL1 [PAZAR, DoRothEA confidence D]; STAT1 [ARACNe-GTEx, PAZAR, DoRothEA confidence D]